A KEGG organism pathway
Organism: Nocardiopsis akebiae (Prokaryotes > Bacteria > Actinomycetota > Nocardiopsis)
Derived from the reference map by orthology, which does not show that the pathway is active here.

Genes:
- secD (KGD83_04895): protein translocase subunit SecD [K12257]
- secE (KGD83_26195): preprotein translocase subunit SecE [K03073]
- secG (KGD83_10555): preprotein translocase subunit SecG [K03075]
- secY (KGD83_26020): preprotein translocase subunit SecY [K03076]
- yajC (KGD83_21410): preprotein translocase subunit YajC [K03210]
- KGD83_27605: membrane protein insertase YidC [K03217]
- yidC (KGD83_00810): membrane protein insertase YidC [K03217]
- secA (KGD83_06530): preprotein translocase subunit SecA [K03070; EC 7.4.2.8]
- secA2 (KGD83_07155): accessory Sec system translocase SecA2 [K03070; EC 7.4.2.8]
- ftsY (KGD83_24725): signal recognition particle-docking protein FtsY [K03110]
- ffh (KGD83_24710): signal recognition particle protein [K03106; EC 3.6.5.4]
- tatA (KGD83_18255): Sec-independent protein translocase subunit TatA [K03116]
- tatA (KGD83_18290): Sec-independent protein translocase subunit TatA [K03116]
- KGD83_04870: Sec-independent protein translocase subunit TatB [K03117]
- tatC (KGD83_18285): twin-arginine translocase subunit TatC [K03118]

The pathway described above: Bacterial secretion system - Nocardiopsis akebiae
KEGG pathway nake03070
Class: Environmental Information Processing > Membrane transport

Gram-negative bacteria secrete a wide range of proteins whose functions include biogenesis of organelles, such as pilli and flagella, nutrient acquisition, virulence, and efflux of drugs and other toxins. Six distinct secretion systems have been shown to mediate protein export through the inner and outer membranes of Gram-negative bacteria. These pathways are highly conserved throughout the Gram-negative bacterial species. In Gram-positive bacteria, secreted proteins are commonly translocated across the single membrane by the Sec pathway or the two-arginine (Tat) pathway.
